A KEGG organism pathway
Organism: Limosilactobacillus oris (Prokaryotes > Bacteria > Bacilli > Limosilactobacillus)
Projected from a reference pathway through KEGG orthologs, so not all of it need apply to this organism.

Reaction sequence 1
Step 1: L-Aspartate => 4-Phospho-L-aspartate. ATP + L-Aspartate <=> ADP + 4-Phospho-L-aspartate (R00480, EC 2.7.2.4). Catalysed by aspartate kinase: AYI71_03405, AYI71_14625.
Step 2: 4-Phospho-L-aspartate => L-Aspartate 4-semialdehyde. L-Aspartate 4-semialdehyde + Orthophosphate + NADP+ <=> 4-Phospho-L-aspartate + NADPH + H+ (R02291, EC 1.2.1.11). Catalysed by aspartate-semialdehyde dehydrogenase: AYI71_14590, AYI71_15390.
Step 3: L-Aspartate 4-semialdehyde <=> L-Homoserine. L-Homoserine + NAD+ <=> L-Aspartate 4-semialdehyde + NADH + H+ (R01773, EC 1.1.1.3). Catalysed by homoserine dehydrogenase: AYI71_13195, AYI71_14740. Alternatively: L-Homoserine + NADP+ <=> L-Aspartate 4-semialdehyde + NADPH + H+ (R01775, EC 1.1.1.3). Catalysed by homoserine dehydrogenase: AYI71_13195, AYI71_14740.
Step 4: L-Homoserine => O-Phospho-L-homoserine. ATP + L-Homoserine <=> ADP + O-Phospho-L-homoserine (R01771, EC 2.7.1.39). Catalysed by homoserine kinase: AYI71_13190.
Step 5: O-Phospho-L-homoserine => L-Threonine. O-Phospho-L-homoserine + H2O <=> L-Threonine + Orthophosphate (R01466, EC 4.2.3.1). Catalysed by threonine synthase: AYI71_13200.

Reaction sequence 2 (genes listed for only part of it)
Step 1: 3-Phospho-D-glycerate <=> 3-Phosphonooxypyruvate. 3-Phospho-D-glycerate + NAD+ <=> 3-Phosphonooxypyruvate + NADH + H+ (R01513, EC 1.1.1.95). Catalysed by D-3-phosphoglycerate dehydrogenase / 2-oxoglutarate reductase: AYI71_09675, AYI71_09770, AYI71_14435, AYI71_14970.
Step 2: 3-Phosphonooxypyruvate <=> O-Phospho-L-serine. O-Phospho-L-serine + 2-Oxoglutarate <=> 3-Phosphonooxypyruvate + L-Glutamate (R04173, EC 2.6.1.52). Catalysed by phosphoserine aminotransferase: AYI71_14975.
Step 3: O-Phospho-L-serine => L-Serine. Reaction R00582. No gene is listed for this step.

Further reactions
  Glycine <=> L-Serine. 5,10-Methylenetetrahydrofolate + Glycine + H2O <=> Tetrahydrofolate + L-Serine (R00945, EC 2.1.2.1). Catalysed by glycine hydroxymethyltransferase: glyA (AYI71_07015).
  L-Serine => Pyruvate. L-Serine <=> Pyruvate + Ammonia (R00220, EC 4.3.1.17, 4.3.1.19). Catalysed by L-serine dehydratase: AYI71_02825, AYI71_05440, AYI71_05445; threonine dehydratase: AYI71_15935.
  Dihydrolipoylprotein => Lipoylprotein. Dihydrolipoylprotein + NAD+ <=> Lipoylprotein + NADH + H+ (R03815, EC 1.8.1.4). Catalysed by dihydrolipoyl dehydrogenase: AYI71_13235.
  L-Threonine => 2-Oxobutanoate. L-Threonine <=> 2-Oxobutanoate + Ammonia (R00996, EC 4.3.1.19). Catalysed by threonine dehydratase: AYI71_15935.
  D-Serine <=> Pyruvate. D-Serine <=> Pyruvate + Ammonia (R00221, EC 4.3.1.18). Catalysed by D-serine dehydratase: AYI71_09065.
  D-Glycerate => 2-Phospho-D-glycerate. D-Glycerate + ATP <=> 2-Phospho-D-glycerate + ADP (R08572, EC 2.7.1.165). Catalysed by glycerate 2-kinase: AYI71_06840, AYI71_15520.
  2-Phospho-D-glycerate <=> 3-Phospho-D-glycerate (R01518, EC 5.4.2.11). Catalysed by 2,3-bisphosphoglycerate-dependent phosphoglycerate mutase: AYI71_00205, gpmA (AYI71_01575), AYI71_08015, gpmA (AYI71_08695).

This pathway is Glycine, serine and threonine metabolism - Limosilactobacillus oris.
KEGG pathway lor00260
Class: Metabolism > Amino acid metabolism

Modules complete in this genome
  Threonine biosynthesis, aspartate => homoserine => threonine (M00018)
